Organism: Brassica oleracea

Inferred computationally, by protein orthology, from the curated rice pathway; names of forms and residue numbers follow that pathway's proteins.

Steps (the source gives no order; links and order are inferred where one step's product is used by another):

1. Synthesis of highly branched alpha-glucan
Equation: a 1,4-alpha-D-glucan -> a 1,4-alpha-D-glucan
Compartment: plastid stroma
Catalysed by: Homologues of SBEIII, 1,4-alpha-glucan branching enzyme activity (EC 2.4.1.18)
Where:
  a 1,4-alpha-D-glucan = (1->4)-alpha-D-glucan
  Homologues of SBEIII = any of LOC106342001, LOC106318630
Followed by: step 4, step 2

2. Synthesis of amylose
Equation: ADP-alpha-D-glucose + a 1,4-alpha-D-glucan -> ADP + amylose
Compartment: plastid stroma
Catalysed by: LOC106295327, alpha-1,4-glucan glucosyltransferase (NDP-glucose donor) activity (EC 2.4.1.242)
Where:
  ADP-alpha-D-glucose = ADP alpha-D-glucoside
Followed by: step 3

3. Conversion of amylose to amylopectin
Equation: amylose -> amylopectin
Compartment: plastid stroma

4. Synthesis of amylopectin
Equation: a 1,4-alpha-D-glucan -> amylopectin
Compartment: plastid stroma
Catalysed by: DBE, isoamylase activity (EC 3.2.1.68)
Where:
  DBE = any of LOC106342923, LOC106319198

5. Conversion of Rab5a:GDP into Rab5a:GTP
Equation: Rab5a:GDP [Golgi-associated vesicle] + GTP [cytosol] -> Rab5a:GTP [Golgi-associated vesicle] + GDP [cytosol]
Positive regulators: GPA3-VPS9a complex [trans-Golgi network membrane]
Where:
  Rab5a:GDP = complex of Homologues of Rab5a, GDP
  Homologues of Rab5a = any of LOC106303574, LOC106305744, LOC106313425
  Rab5a:GTP = complex of Homologues of Rab5a, GTP
  GPA3-VPS9a complex = complex of Homologues of GPA3, Ghost homologue of VPS9a
  Homologues of GPA3 = any of LOC106339535, LOC106339536
Followed by: step 6

6. Physical interaction of GPA3 with Rab5a via VPS9a
Equation: GPA3-VPS9a complex [trans-Golgi network membrane] + Rab5a:GTP [Golgi-associated vesicle] -> GPA3-VPS9a-Rab5a:GTP [Golgi-associated vesicle]
Where:
  GPA3-VPS9a-Rab5a:GTP = complex of GPA3-VPS9a complex, Rab5a:GTP

Participating genes (sub-pathways included) (38): Bo5g014950, Bo5g126080, LOC106295207, LOC106295276, LOC106295327, LOC106295596, LOC106295842, LOC106300915, LOC106303574, LOC106305744, LOC106306075, LOC106306142, LOC106306804, LOC106306931, LOC106308267, LOC106311568, LOC106311944, LOC106312417, LOC106312732, LOC106312838, LOC106313425, LOC106318630, LOC106318940, LOC106319198, LOC106319363, LOC106319443, LOC106320738, LOC106323048, LOC106327347, LOC106327779, LOC106327926, LOC106329249, LOC106339535, LOC106339536, LOC106341219, LOC106342001, LOC106342923, LOC106343370

Pathway: Regulatory network of nutrient accumulation
Plant Reactome R-BOL-9626305

Part of: Seed development
Child pathways:
- Starch biosynthesis